Glycerophospholipid metabolism in unclassified Phascolarctobacterium (metagenomic species pangenome msp_1691)
Subsystem of Gut microbiome atlas model msp_1691, a genome-scale metabolic model of unclassified Phascolarctobacterium (metagenomic species pangenome msp_1691). It holds 10 reactions.
The model file names no subsystems; reactions are grouped by the subsystem or pathway that their identifiers have in BiGG, VMH, KEGG or MetaCyc, so a group may be only a fragment of its pathway.

1. CTP:phosphatidate cytidyltransferase, EC 2.7.7.41
   CTP + 1,2-diacyl-sn-glycerol 3-phosphate ⇌ PPi + CDP-diacylglycerol  (cytosol)

2. sn-Glycerol-3-phosphate:NADP+ 2-oxidoreductase, EC 1.1.1.261, 1.1.1.94
   NADPH + H+ + Glycerone-phosphate → NADP + Glycerol-3-phosphate  (cytosol)

3. sn-Glycerol-3-phosphate:(acceptor) 2-oxidoreductase, EC 1.1.99.5
   FAD + Glycerol-3-phosphate ⇌ Glycerone-phosphate + FADH2  (cytosol)

4. CTP:sn-glycerol-3-phosphate cytidylyltransferase, EC 2.7.7.39
   CTP + Glycerol-3-phosphate ⇌ PPi + CDPglycerol  (cytosol)

5. S-Adenosyl-L-methionine:ethanolamine-phosphate N-methyltransferase, EC 2.1.1.103
   S-Adenosyl-L-methionine + Phosphoethanolamine → S-Adenosyl-homocysteine + H+ + N-Methylethanolamine phosphate  (cytosol)

6. S-Adenosyl-L-methionine:phosphodimethylethanolamine, EC 2.1.1.103
   S-Adenosyl-homocysteine + H+ + Phosphocholine → S-Adenosyl-L-methionine + Phosphodimethylethanolamine  (cytosol)

7. S-Adenosyl-L-methionine:methylethanolamine phosphate, EC 2.1.1.103
   S-Adenosyl-L-methionine + N-Methylethanolamine phosphate → S-Adenosyl-homocysteine + H+ + Phosphodimethylethanolamine  (cytosol)

8. S-Adenosyl-L-methionine:phosphatidyl-N-methylethanolamine, EC 2.1.1.71
   S-Adenosyl-homocysteine + H+ + Lecithin → S-Adenosyl-L-methionine + Phosphatidyl-N-dimethylethanolamine  (cytosol)

9. S-Adenosyl-L-methionine:phosphatidylethanolamine N-methyltransferase, EC 2.1.1.17
   S-Adenosyl-L-methionine + Phosphatidylethanolamine → S-Adenosyl-homocysteine + H+ + Phosphatidyl-N-methylethanolamine  (cytosol)

10. S-Adenosyl-L-methionine:phosphatidyl-N-methylethanolamine, EC 2.1.1.71
   S-Adenosyl-L-methionine + Phosphatidyl-N-methylethanolamine ⇌ S-Adenosyl-homocysteine + Phosphatidyl-N-dimethylethanolamine  (cytosol)